A KEGG organism pathway
Organism: Rhynchophorus ferrugineus (red palm weevil) (Eukaryotes > Animals > Insects > Coleoptera)
Derived from the reference map by orthology, which does not show that the pathway is active here.

[Reactions]
- Lactosylceramide => Globotriaosylceramide. UDP-D-galactose + Lactosylceramide <=> UDP + Globotriaosylceramide (R05960, EC 2.4.1.228). Catalysed by lactosylceramide 4-alpha-galactosyltransferase: 143196717, 143198585, 143200475.
- Galactosylgloboside => Globo-H. GDP-L-fucose + Galactosylgloboside <=> GDP + Globo-H (R05968, EC 2.4.1.69). Catalysed by galactoside 2-L-fucosyltransferase 1/2: 143196107.
- Forssman antigen => Globoside. H2O + Forssman antigen <=> N-Acetyl-D-galactosamine + Globoside (R05966, EC 3.2.1.49). Catalysed by alpha-N-acetylgalactosaminidase: 143205295.
- Globoside => IV4-alpha-Gal-Gb4Cer. UDP-D-galactose + Globoside <=> UDP + IV4-alpha-Gal-Gb4Cer (R11376, EC 2.4.1.228). Catalysed by lactosylceramide 4-alpha-galactosyltransferase: 143196717, 143198585, 143200475.
- NORint => NOR2 antigen. UDP-D-galactose + NORint <=> UDP + NOR2 antigen (R11377, EC 2.4.1.228). Catalysed by lactosylceramide 4-alpha-galactosyltransferase: 143196717, 143198585, 143200475.

The pathway described above: Glycosphingolipid biosynthesis - globo and isoglobo series - Rhynchophorus ferrugineus (red palm weevil)
KEGG pathway rfg00603
Class: Metabolism > Glycan biosynthesis and metabolism
